Porphyrin metabolism - Streptomyces lunaelactis
KEGG pathway slk00860
Organism: Streptomyces lunaelactis (Prokaryotes > Bacteria > Actinomycetota > Streptomyces)
The steps and any description are KEGG's general ones. This genome's genes are matched to them by orthology.
Class: Metabolism > Metabolism of cofactors and vitamins

Porphyrins are a group of chemical compounds with the backbone ring structure consisting of four linked pyrrole units. Metal complexes of porphyrins, as well as those of corrinoids with the one-carbon shorter ring structure, play important biological roles. They include iron-containing heme, magnesium-containing chlorophyll, nickel-containing coenzyme F430 and cobalt-containing cobamide (such as vitamin B12 coenzyme) as shown in this map.

Heme biosynthesis, plants and bacteria, glutamate => heme (module M00121, complete in this genome)
Step 1: L-Glutamate => L-Glutamyl-tRNA(Glu). tRNA(Glu) + L-Glutamate + ATP <=> L-Glutamyl-tRNA(Glu) + Diphosphate + AMP (R05578, EC 6.1.1.17). Catalysed by glutamyl-tRNA synthetase: SLUN_28135.
Step 2: L-Glutamyl-tRNA(Glu) => (S)-4-Amino-5-oxopentanoate. L-Glutamyl-tRNA(Glu) + NADPH + H+ <=> (S)-4-Amino-5-oxopentanoate + tRNA(Glu) + NADP+ (R04109, EC 1.2.1.70). Catalysed by glutamyl-tRNA reductase: SLUN_22775.
Step 3: (S)-4-Amino-5-oxopentanoate => 5-Aminolevulinate. 5-Aminolevulinate <=> (S)-4-Amino-5-oxopentanoate (R02272, EC 5.4.3.8). Catalysed by glutamate-1-semialdehyde 2,1-aminomutase: hemL (SLUN_23120), SLUN_34475.
Step 4: 5-Aminolevulinate => Porphobilinogen. 2 5-Aminolevulinate <=> Porphobilinogen + 2 H2O (R00036, EC 4.2.1.24). Catalysed by porphobilinogen synthase: SLUN_22815.
Step 5: Porphobilinogen => Hydroxymethylbilane. 4 Porphobilinogen + H2O <=> Hydroxymethylbilane + 4 Ammonia (R00084, EC 2.5.1.61). Catalysed by hydroxymethylbilane synthase: SLUN_22780, hemC (SLUN_23465).
Step 6: Hydroxymethylbilane => Uroporphyrinogen III. Hydroxymethylbilane <=> Uroporphyrinogen III + H2O (R03165, EC 4.2.1.75). Catalysed by uroporphyrinogen-III synthase: SLUN_15170; uroporphyrinogen III methyltransferase / synthase: SLUN_22785.
Step 7: Uroporphyrinogen III => Coproporphyrinogen III. Uroporphyrinogen III <=> Coproporphyrinogen III + 4 CO2 (R03197, EC 4.1.1.37). Catalysed by uroporphyrinogen decarboxylase: SLUN_30675.
Step 8: Coproporphyrinogen III => Protoporphyrinogen IX. Coproporphyrinogen III + 2 S-Adenosyl-L-methionine <=> Protoporphyrinogen IX + 2 CO2 + 2 L-Methionine + 2 5'-Deoxyadenosine (R06895, EC 1.3.98.3). Catalysed by oxygen-independent coproporphyrinogen III oxidase: SLUN_34235.
Step 9: Protoporphyrinogen IX => Protoporphyrin. Protoporphyrinogen IX + 3 Oxygen <=> Protoporphyrin + 3 Hydrogen peroxide (R03222, EC 1.3.3.4). Catalysed by protoporphyrinogen/coproporphyrinogen III oxidase: hemG (SLUN_30690). Alternatively: Protoporphyrinogen IX + 3 Quinone <=> Protoporphyrin + 3 Hydroquinone (R09489, EC 1.3.5.3). Catalysed by menaquinone-dependent protoporphyrinogen oxidase: SLUN_02165, SLUN_03270, SLUN_37665.
Step 10: Protoporphyrin => Heme. Protoporphyrin + Fe2+ <=> Heme + 2 H+ (R00310, EC 4.98.1.1). Catalysed by protoporphyrin/coproporphyrin ferrochelatase: SLUN_29700.

Cobalamin biosynthesis, cobyrinate a,c-diamide => cobalamin (module M00122, complete in this genome)
Step 1: Cob(II)yrinate a,c diamide => Adenosyl cobyrinate a,c diamide. 2 ATP + 2 Cob(II)yrinate a,c diamide + [Reduced NADPH---hemoprotein reductase] <=> 2 Triphosphate + 2 Adenosyl cobyrinate a,c diamide + [Oxidized NADPH---hemoprotein reductase] (R12184, EC 2.5.1.17). Catalysed by cob(I)alamin adenosyltransferase: SLUN_27170; cob(I)alamin adenosyltransferase: cobO (SLUN_08945).
Step 2: Adenosyl cobyrinate a,c diamide => Adenosyl cobyrinate hexaamide. Adenosyl cobyrinate a,c diamide + 4 L-Glutamine + 4 ATP + 4 H2O <=> Adenosyl cobyrinate hexaamide + 4 L-Glutamate + 4 Orthophosphate + 4 ADP (R05225, EC 6.3.5.10). Catalysed by adenosylcobyric acid synthase: SLUN_08930.
Step 3: Adenosyl cobyrinate hexaamide => Adenosyl cobinamide. ATP + Adenosyl cobyrinate hexaamide + (R)-1-Aminopropan-2-ol <=> ADP + Orthophosphate + Adenosyl cobinamide (R07302, EC 6.3.1.10). Catalysed by adenosylcobinamide-phosphate synthase: SLUN_08925.
Step 4: Adenosyl cobinamide => Adenosyl cobinamide phosphate. Adenosyl cobinamide + ATP <=> Adenosyl cobinamide phosphate + ADP (R05221, EC 2.7.1.156). Catalysed by adenosylcobinamide kinase / adenosylcobinamide-phosphate guanylyltransferase: SLUN_10640. Alternatively: Adenosyl cobinamide + GTP <=> Adenosyl cobinamide phosphate + GDP (R06558, EC 2.7.1.156). Catalysed by adenosylcobinamide kinase / adenosylcobinamide-phosphate guanylyltransferase: SLUN_10640.
* Alternative to steps 3-4: Adenosyl cobyrinate hexaamide => Adenosyl cobinamide phosphate. Adenosyl cobyrinate hexaamide + D-1-Aminopropan-2-ol O-phosphate + ATP <=> Adenosyl cobinamide phosphate + ADP + Orthophosphate (R06529, EC 6.3.1.10). Catalysed by adenosylcobinamide-phosphate synthase: SLUN_08925.
Step 5: Adenosyl cobinamide phosphate => Adenosine-GDP-cobinamide. Adenosyl cobinamide phosphate + GTP <=> Adenosine-GDP-cobinamide + Diphosphate (R05222, EC 2.7.7.62). Catalysed by adenosylcobinamide kinase / adenosylcobinamide-phosphate guanylyltransferase: SLUN_10640.
Step 6: New starting compound: Dimethylbenzimidazole => N1-(5-Phospho-alpha-D-ribosyl)-5,6-dimethylbenzimidazole. Nicotinate D-ribonucleotide + Dimethylbenzimidazole <=> Nicotinate + N1-(5-Phospho-alpha-D-ribosyl)-5,6-dimethylbenzimidazole + H+ (R04148, EC 2.4.2.21). Catalysed by nicotinate-nucleotide--dimethylbenzimidazole phosphoribosyltransferase: SLUN_07080, cobT (SLUN_10645).
Step 7: N1-(5-Phospho-alpha-D-ribosyl)-5,6-dimethylbenzimidazole => alpha-Ribazole. N1-(5-Phospho-alpha-D-ribosyl)-5,6-dimethylbenzimidazole + H2O <=> alpha-Ribazole + Orthophosphate (R04594, EC 3.1.3.73). Catalysed by ribonuclease H / adenosylcobalamin/alpha-ribazole phosphatase: SLUN_11360.
Step 8: Adenosine-GDP-cobinamide + alpha-Ribazole => Cobamide coenzyme. Cobamide coenzyme + GMP <=> Adenosine-GDP-cobinamide + alpha-Ribazole (R05223, EC 2.7.8.26). Catalysed by adenosylcobinamide-GDP ribazoletransferase: SLUN_10665.

Heme biosynthesis, bacteria, glutamyl-tRNA => coproporphyrin III => heme (module M00926, complete in this genome)
Step 1: L-Glutamyl-tRNA(Glu) => (S)-4-Amino-5-oxopentanoate. Reaction R04109 (SLUN_22775), as in step 2 of module M00121.
Step 2: (S)-4-Amino-5-oxopentanoate => 5-Aminolevulinate. Reaction R02272 (hemL, SLUN_34475), as in step 3 of module M00121.
Step 3: 5-Aminolevulinate => Porphobilinogen. Reaction R00036 (SLUN_22815), as in step 4 of module M00121.
Step 4: Porphobilinogen => Hydroxymethylbilane. Reaction R00084 (SLUN_22780, hemC), as in step 5 of module M00121.
Step 5: Hydroxymethylbilane => Uroporphyrinogen III. Reaction R03165 (SLUN_15170, SLUN_22785), as in step 6 of module M00121.
Step 6: Uroporphyrinogen III => Coproporphyrinogen III. Reaction R03197 (SLUN_30675), as in step 7 of module M00121.
Step 7: Coproporphyrinogen III => Coproporphyrin III. Coproporphyrinogen III + 3 Oxygen <=> Coproporphyrin III + 3 Hydrogen peroxide (R04178, EC 1.3.3.15). Catalysed by protoporphyrinogen/coproporphyrinogen III oxidase: hemG.
Step 8: Coproporphyrin III => Fe-coproporphyrin III. Fe-coproporphyrin III + 2 H+ <=> Coproporphyrin III + Fe2+ (R11329, EC 4.99.1.9). Catalysed by protoporphyrin/coproporphyrin ferrochelatase: SLUN_29700.
Step 9: Fe-coproporphyrin III => Heme. Fe-coproporphyrin III + 2 Hydrogen peroxide <=> Heme + 2 CO2 + 4 H2O (R11522, EC 1.3.98.5). Catalysed by hydrogen peroxide-dependent heme synthase: SLUN_30695.

Siroheme biosynthesis, glutamyl-tRNA => siroheme (module M00846, complete in this genome)
Step 1: L-Glutamyl-tRNA(Glu) => (S)-4-Amino-5-oxopentanoate. Reaction R04109 (SLUN_22775), as in step 2 of module M00121.
Step 2: (S)-4-Amino-5-oxopentanoate => 5-Aminolevulinate. Reaction R02272 (hemL, SLUN_34475), as in step 3 of module M00121.
Step 3: 5-Aminolevulinate => Porphobilinogen. Reaction R00036 (SLUN_22815), as in step 4 of module M00121.
Step 4: Porphobilinogen => Hydroxymethylbilane. Reaction R00084 (SLUN_22780, hemC), as in step 5 of module M00121.
Step 5: Hydroxymethylbilane => Uroporphyrinogen III. Reaction R03165 (SLUN_15170, SLUN_22785), as in step 6 of module M00121.
Step 6: Uroporphyrinogen III => Precorrin 2. 2 S-Adenosyl-L-methionine + Uroporphyrinogen III <=> 2 S-Adenosyl-L-homocysteine + Precorrin 2 (R03194, EC 2.1.1.107). Catalysed by uroporphyrin-III C-methyltransferase / precorrin-2 dehydrogenase / sirohydrochlorin ferrochelatase: cobA (SLUN_07075); uroporphyrinogen III methyltransferase / synthase: SLUN_22785.
Step 7: Precorrin 2 => Sirohydrochlorin. Precorrin 2 + NAD+ <=> Sirohydrochlorin + NADH + H+ (R03947, EC 1.3.1.76). Catalysed by uroporphyrin-III C-methyltransferase / precorrin-2 dehydrogenase / sirohydrochlorin ferrochelatase: cobA.
Step 8: Sirohydrochlorin => Siroheme. Siroheme + 2 H+ <=> Fe2+ + Sirohydrochlorin (R02864, EC 4.99.1.4). Catalysed by uroporphyrin-III C-methyltransferase / precorrin-2 dehydrogenase / sirohydrochlorin ferrochelatase: cobA.

Cobalamin biosynthesis, anaerobic, uroporphyrinogen III => sirohydrochlorin => cobyrinate a,c-diamide (module M00924, partly present)
Step 1: Uroporphyrinogen III => Precorrin 2. Reaction R03194 (cobA, SLUN_22785), as in step 6 of module M00846.
Step 2: Precorrin 2 => Sirohydrochlorin. Reaction R03947 (cobA), as in step 7 of module M00846.
Step 3: Sirohydrochlorin => Cobalt-sirohydrochlorin. Sirohydrochlorin + Cobalt ion <=> Cobalt-sirohydrochlorin + 2 H+ (R05807, EC 4.99.1.3). Catalysed by sirohydrochlorin cobaltochelatase: SLUN_08985.
Step 4: Cobalt-sirohydrochlorin => Cobalt-factor III. Cobalt-sirohydrochlorin + S-Adenosyl-L-methionine <=> Cobalt-factor III + S-Adenosyl-L-homocysteine (R05808, EC 2.1.1.151). Catalysed by precorrin-2/cobalt-factor-2 C20-methyltransferase: cobI (SLUN_08955).
Step 5: Cobalt-factor III => Cobalt-precorrin 4. S-Adenosyl-L-methionine + Cobalt-factor III + Reduced acceptor <=> S-Adenosyl-L-homocysteine + Cobalt-precorrin 4 + Acceptor (R11580, EC 2.1.1.272). Catalysed by cobalt-precorrin 5A hydrolase / cobalt-factor III methyltransferase / precorrin-3B C17-methyltransferase: cobJ (SLUN_08975).
Step 6: Cobalt-precorrin 4 => Cobalt-precorrin 5A. Cobalt-precorrin 4 + S-Adenosyl-L-methionine <=> Cobalt-precorrin 5A + S-Adenosyl-L-homocysteine (R05810, EC 2.1.1.271). Catalysed by precorrin-4/cobalt-precorrin-4 C11-methyltransferase: cobM (SLUN_08965).
Step 7: Cobalt-precorrin 5A => Cobalt-precorrin 5B. Cobalt-precorrin 5A + H2O <=> Cobalt-precorrin 5B + Acetaldehyde (R07772, EC 3.7.1.12). Catalysed by cobalt-precorrin 5A hydrolase / cobalt-factor III methyltransferase / precorrin-3B C17-methyltransferase: cobJ.
Step 8: Cobalt-precorrin 5B => Cobalt-precorrin 6. Reaction R07773. No gene is listed for this step.
Step 9: Cobalt-precorrin 6 => Cobalt-dihydro-precorrin 6. Cobalt-precorrin 6 + NADH + H+ <=> Cobalt-dihydro-precorrin 6 + NAD+ (R05812, EC 1.3.1.106). Catalysed by precorrin-6A/cobalt-precorrin-6A reductase: SLUN_34385.
Step 10: Cobalt-dihydro-precorrin 6 => Cobalt-precorrin 7. Cobalt-dihydro-precorrin 6 + S-Adenosyl-L-methionine <=> Cobalt-precorrin 7 + S-Adenosyl-L-homocysteine + CO2 (R07774, EC 2.1.1.196). Catalysed by precorrin-6B C5,15-methyltransferase / cobalt-precorrin-6B C5,C15-methyltransferase: cbiE (SLUN_07085), SLUN_08970.
Step 11: Cobalt-precorrin 7 => Cobalt-precorrin 8. Cobalt-precorrin 7 + S-Adenosyl-L-methionine <=> Cobalt-precorrin 8 + S-Adenosyl-L-homocysteine (R07775, EC 2.1.1.289). Catalysed by precorrin-6B C5,15-methyltransferase / cobalt-precorrin-6B C5,C15-methyltransferase: cbiE, SLUN_08970.
Step 12: Cobalt-precorrin 8 <=> Cobyrinate (R05814, EC 5.4.99.60). Catalysed by precorrin-8X/cobalt-precorrin-8 methylmutase: SLUN_08980.
Step 13: Cobyrinate => Cob(II)yrinate a,c diamide. Cobyrinate + 2 L-Glutamine + 2 ATP + 2 H2O <=> Cob(II)yrinate a,c diamide + 2 L-Glutamate + 2 ADP + 2 Orthophosphate (R05815, EC 6.3.5.11). Catalysed by cobyrinic acid a,c-diamide synthase: SLUN_08950.

Cobalamin biosynthesis, aerobic, uroporphyrinogen III => precorrin 2 => cobyrinate a,c-diamide (module M00925, partly present)
Step 1: Uroporphyrinogen III => Precorrin 2. Reaction R03194 (cobA, SLUN_22785), as in step 6 of module M00846.
Step 2: Precorrin 2 => Precorrin 3A. S-Adenosyl-L-methionine + Precorrin 2 <=> S-Adenosyl-L-homocysteine + Precorrin 3A + H+ (R03948, EC 2.1.1.130). Catalysed by precorrin-2/cobalt-factor-2 C20-methyltransferase: cobI.
Step 3: Precorrin 3A => Precorrin 3B. Reaction R05217. No gene is listed for this step.
Step 4: Precorrin 3B => Precorrin 4. S-Adenosyl-L-methionine + Precorrin 3B <=> S-Adenosyl-L-homocysteine + Precorrin 4 (R05180, EC 2.1.1.131). Catalysed by cobalt-precorrin 5A hydrolase / cobalt-factor III methyltransferase / precorrin-3B C17-methyltransferase: cobJ.
Step 5: Precorrin 4 => Precorrin 5. S-Adenosyl-L-methionine + Precorrin 4 <=> S-Adenosyl-L-homocysteine + Precorrin 5 (R05181, EC 2.1.1.133). Catalysed by precorrin-4/cobalt-precorrin-4 C11-methyltransferase: cobM.
Step 6: Precorrin 5 => Precorrin 6X. Precorrin 6X + Acetate + S-Adenosyl-L-homocysteine <=> Precorrin 5 + S-Adenosyl-L-methionine + H2O (R05219, EC 2.1.1.152). Catalysed by precorrin-6A synthase: cobF (SLUN_34390).
Step 7: Precorrin 6X => Precorrin 6Y. Precorrin 6Y + NADP+ <=> Precorrin 6X + NADPH + H+ (R05150, EC 1.3.1.54). Catalysed by precorrin-6A/cobalt-precorrin-6A reductase: SLUN_34385.
Step 8: Precorrin 6Y => Precorrin 8X. 2 S-Adenosyl-L-methionine + Precorrin 6Y <=> 2 S-Adenosyl-L-homocysteine + Precorrin 8X + CO2 (R05149, EC 2.1.1.132). Catalysed by precorrin-6B C5,15-methyltransferase / cobalt-precorrin-6B C5,C15-methyltransferase: cbiE, SLUN_08970.
Step 9: Precorrin 8X <=> Hydrogenobyrinate (R05177, EC 5.4.99.61). Catalysed by precorrin-8X/cobalt-precorrin-8 methylmutase: SLUN_08980.
Step 10: Hydrogenobyrinate => Hydrogenobyrinate a,c diamide. Hydrogenobyrinate + 2 L-Glutamine + 2 ATP + 2 H2O <=> Hydrogenobyrinate a,c diamide + 2 Orthophosphate + 2 L-Glutamate + 2 ADP (R05224, EC 6.3.5.9). Catalysed by cobyrinic acid a,c-diamide synthase: SLUN_08950.
Step 11: Hydrogenobyrinate a,c diamide => Cob(II)yrinate a,c diamide. Hydrogenobyrinate a,c diamide + Cobalt ion + ATP + H2O <=> Cob(II)yrinate a,c diamide + Orthophosphate + ADP + H+ (R05227, EC 6.6.1.2). Catalysed by cobaltochelatase CobN: SLUN_08935.

Further reactions
* Glycine => 5-Aminolevulinate. Succinyl-CoA + Glycine <=> 5-Aminolevulinate + CoA + CO2 (R00830, EC 2.3.1.37). Catalysed by 5-aminolevulinate synthase: hemA (SLUN_31610).
* Cob(I)yrinate a,c diamide => Adenosyl cobyrinate a,c diamide. Cob(I)yrinate a,c diamide + ATP <=> Adenosyl cobyrinate a,c diamide + Triphosphate (R05220, EC 2.5.1.17). Catalysed by cob(I)alamin adenosyltransferase: SLUN_27170; cob(I)alamin adenosyltransferase: cobO.
* Uroporphyrinogen I => Coproporphyrinogen I. Uroporphyrinogen I <=> Coproporphyrinogen I + 4 CO2 (R04972, EC 4.1.1.37). Catalysed by uroporphyrinogen decarboxylase: SLUN_30675.
* Protoporphyrin => Magnesium protoporphyrin. ATP + Protoporphyrin + Magnesium cation + H2O <=> ADP + Orthophosphate + Magnesium protoporphyrin + 2 H+ (R03877, EC 6.6.1.1). Catalysed by magnesium chelatase subunit D: SLUN_08940.
* Fe2+ => Fe3+. Oxygen + 4 Fe2+ + 4 H+ <=> 4 Fe3+ + 2 H2O (R00078, EC 1.16.3.1). Catalysed by bacterioferritin: bfr (SLUN_10375); multicopper oxidase: SLUN_11110.
* Biliverdin => Bilirubin. Bilirubin + Oxidised coenzyme F420-(gamma-Glu)n <=> Biliverdin + Reduced coenzyme F420-(gamma-Glu)n (R12481, EC 1.3.98.-). Catalysed by F420H(2)-dependent biliverdin reductase: SLUN_21325.
* Heme => Heme O. Heme + H2O + trans,trans-Farnesyl diphosphate <=> Heme O + Diphosphate (R07411, EC 2.5.1.141). Catalysed by heme o synthase: SLUN_09280.
* Heme O => Heme A. Heme O + H2O + 2 Acceptor <=> Heme A + 2 Reduced acceptor (R07412, EC 1.17.99.9). Catalysed by heme a synthase: SLUN_09265.
* Heme => Biliverdin + Fe2+. Heme + 6 Reduced ferredoxin + 3 Oxygen + 6 H+ <=> Biliverdin + Fe2+ + CO + 6 Oxidized ferredoxin + 3 H2O (R11579, EC 1.14.15.20). Catalysed by heme oxygenase (biliverdin-producing, ferredoxin): SLUN_11195.
* Cob(I)alamin => Cobamide coenzyme. ATP + Cob(I)alamin <=> Triphosphate + Cobamide coenzyme (R01492, EC 2.5.1.17). Catalysed by cob(I)alamin adenosyltransferase: SLUN_27170; cob(I)alamin adenosyltransferase: cobO.
* Cobinamide => Adenosyl cobinamide. ATP + Cobinamide <=> Triphosphate + Adenosyl cobinamide (R07268, EC 2.5.1.17). Catalysed by cob(I)alamin adenosyltransferase: SLUN_27170; cob(I)alamin adenosyltransferase: cobO.

Compounds on the reference map, across all species
L-Glutamate; Heme; Glycine; L-Threonine; Cobamide coenzyme; 5-Aminolevulinate; Bilirubin; Biliverdin; Cytochrome c; Cob(II)alamin; Siroheme; Cob(I)alamin; Porphobilinogen; Aquacob(III)alamin; Hydroxymethylbilane; Uroporphyrinogen III; Protoporphyrinogen IX; Hemoglobin; Chlorophyllide; Protoporphyrin; Precorrin 2; Uroporphyrin III; 4,5-Dioxopentanoate; Cyanocobalamin; Protochlorophyllide; L-Glutamyl-tRNA(Glu); Transferrin[Fe(II)]2; Dimethylbenzimidazole; Transferrin[Fe(III)]2; (R)-1-Aminopropan-2-ol; Coproporphyrinogen III; Aminoimidazole ribotide; Magnesium protoporphyrin; (S)-4-Amino-5-oxopentanoate; D-1-Aminopropan-2-ol O-phosphate; Magnesium protoporphyrin monomethyl ester; N1-(5-Phospho-alpha-D-ribosyl)-5,6-dimethylbenzimidazole; Chlorophyll a; Chlorophyll b; Uroporphyrinogen I; Uroporphyrin I; Coproporphyrinogen I; Coproporphyrin I; Coproporphyrin III; Precorrin 3A; Cobyrinate; Cobinamide; alpha-Ribazole; Coenzyme F430; Sirohydrochlorin; Apoferritin; Apotransferrin; Oxyhemoglobin; Myoglobin; Cytochrome a; Catalase; Peroxidase; (3Z)-Phycocyanobilin; Bilirubin beta-diglucuronide; L-Urobilinogen; I-Urobilinogen; D-Urobilinogen; L-Urobilin; Urobilin; D-Urobilin; Pheophytin a; Bacteriopheophytin; (3Z)-Phycoerythrobilin; (3Z)-Phytochromobilin; Precorrin 6Y; Precorrin 6X; Hydrogenobyrinate; Precorrin 3B; Precorrin 4; Precorrin 8X; Precorrin 5; Hydrogenobyrinate a,c diamide; Cob(II)yrinate a,c diamide; Cob(I)yrinate a,c diamide; Adenosyl cobyrinate a,c diamide; Adenosyl cobyrinate hexaamide; Adenosyl cobinamide; Adenosyl cobinamide phosphate; Adenosine-GDP-cobinamide; Bacteriochlorophyll a; Bacteriochlorophyll b; Cobalt-sirohydrochlorin; Cobalt-precorrin 4; Cobalt-precorrin 6; Cobalt-dihydro-precorrin 6; Cobalt-precorrin 8; 15,16-Dihydrobiliverdin; 13(1)-Hydroxy-magnesium-protoporphyrin IX 13-monomethyl ester; 13(1)-Oxo-magnesium-protoporphyrin IX 13-monomethyl ester; Divinylprotochlorophyllide; Divinyl chlorophyllide a; Divinylchlorophyll a; Zn-Bacteriochlorophyll a; L-Threonine O-3-phosphate; Fe2+; Fe3+; Heme A; Heme O; Cobalt-precorrin 5A; Cobalt-precorrin 5B; Cobalt-precorrin 7; 7(1)-Hydroxychlorophyllide a; Chlorophyllide b; Cobalt-factor III; Pheophorbide a; Red chlorophyll catabolite; Pyropheophorbide a; Primary fluorescent chlorophyll catabolite; 7(1)-Hydroxychlorophyll a; 3-Vinylbacteriochlorophyllide a; 3-Hydroxyethylbacteriochlorophyllide a; 3-Hydroxyethylchlorophyllide a; Bacteriochlorophyllide a; Bacteriochlorophyllide b; 8-Ethyl-12-methyl-3-vinylbacteriochlorophyllide d; Bacteriochlorophyllide d; Bacteriochlorophyllide c; Bacteriochlorophyll d; Bacteriochlorophyll c; Ferritin; 5-Oxo-delta-bilirubin; Geranylgeranyl bacteriochlorophyllide a; Fe-coproporphyrin III; 8,12-Diethyl-3-vinylbacteriochlorophyllide d; 12-Ethyl-8-propyl-3-vinylbacteriochlorophyllide d; 12-Ethyl-8-isobutyl-3-vinylbacteriochlorophyllide d; 8-Ethyl-12-methylbacteriochlorophyllide d; 8,12-Diethylbacteriochlorophyllide d; 12-Ethyl-8-propylbacteriochlorophyllide d; 12-Ethyl-8-isobutylbacteriochlorophyllide d; Geranylgeranyl bacteriochlorophyllide b; Nickel-sirohydrochlorin; Nickel-sirohydrochlorin a,c-diamide; 15,17(3)-Seco-F430-17(3)-acid; Bacteriochlorophyllide e; Biliverdin-IX-delta; Biliverdin-IX-beta; 5-Hydroxybenzimidazole; 12,18-Didecarboxysiroheme; Dihydro-heme d1; Heme d1; 5-Methoxybenzimidazole; 5-Methoxy-6-methylbenzimidazole

Modules complete in this genome
* Heme biosynthesis, plants and bacteria, glutamate => heme (M00121)
* Cobalamin biosynthesis, cobyrinate a,c-diamide => cobalamin (M00122)
* Siroheme biosynthesis, glutamyl-tRNA => siroheme (M00846)
* Heme biosynthesis, bacteria, glutamyl-tRNA => coproporphyrin III => heme (M00926)

Related pathways
* Purine metabolism; Alanine, aspartate and glutamate metabolism; Glycine, serine and threonine metabolism; Riboflavin metabolism
